Ligand: Q7XTV0
Organism: Oryza sativa Japonica Group

Receptors in cell-cell communication lists:
ER1 (LRR receptor-like serine/threonine-protein kinase ER1): listed by PlantPhoneDB; from orthologs
Os02g0629400: listed by PlantPhoneDB; from orthologs
Os02g0666300: listed by PlantPhoneDB; from orthologs
Os04g0559800: listed by PlantPhoneDB; from orthologs
Q6K213: listed by PlantPhoneDB; from orthologs
Q7XB99: listed by PlantPhoneDB; from orthologs
SIK1 (LRR receptor-like serine/threonine-protein kinase SIK1): listed by PlantPhoneDB; from orthologs